Coenzyme M-coenzyme B heterodisulfide reduction in Methanothrix harundinacea 6Ac

Class: Cofactor metabolism. Proteins placed by automatic annotation (unreviewed entries).

Other members. Genes: Mhar_0607 (G7WNK9)
